Citric Acid Cycle in Carnimonas nigrificans ATCC BAA 78
Subsystem of EMBL GEMs Carnimonas nigrificans ATCC BAA 78, a genome-scale metabolic model of Carnimonas nigrificans ATCC BAA 78. It holds 12 reactions and 15 genes.
The model file names no subsystems; reactions are grouped by the subsystem or pathway that their identifiers have in BiGG, VMH, KEGG or MetaCyc, so a group may be only a fragment of its pathway.

1. Oxoglutarate dehydrogenase (dihydrolipoamide S-succinyltransferase), EC 2.3.1.61
   Coenzyme A + S Succinyldihydrolipoamide => Succinyl-CoA + Dihydrolipoamide  (cytosol)
   Genes: WP_025733851.1

2. Succinyl-CoA synthetase (ADP-forming), EC 6.2.1.5
   ATP + Coenzyme A + Succinate <=> ADP + Phosphate + Succinyl-CoA  (cytosol)
   Genes: WP_025733848.1 and WP_025733849.1

3. Fumarate reductase, EC 1.3.99.1
   2-Demethylmenaquinol 8 + Fumarate => 2-Demethylmenaquinone 8 + Succinate  (cytosol)

4. Fumarase, EC 4.2.1.2
   Fumarate + H2O <=> L-Malate  (cytosol)
   Genes: WP_025733873.1

5. Malate dehydrogenase (ubiquinone 8 as acceptor)
   L-Malate + Ubiquinone-8 => Oxaloacetate + Ubiquinol-8  (cytosol)
   Genes: WP_025732580.1

6. Citrate synthase, EC 2.3.3.3
   Acetyl-CoA + H2O + Oxaloacetate => Citrate + Coenzyme A + H+  (cytosol)
   Genes: WP_025733857.1

7. Aconitase, EC 4.2.1.3
   Citrate <=> Isocitrate  (cytosol)
   Genes: WP_025732380.1 or WP_025733911.1

8. Aconitase (half-reaction B, Isocitrate hydro-lyase), EC 4.2.1.3
   Cis-Aconitate + H2O <=> Isocitrate  (cytosol)
   Genes: WP_025732380.1 or WP_025733911.1

9. Isocitrate dehydrogenase (NADP), EC 1.1.1.42
   Isocitrate + Nicotinamide adenine dinucleotide phosphate <=> 2-Oxoglutarate + CO2 + Nicotinamide adenine dinucleotide phosphate - reduced  (cytosol)
   Genes: WP_025732675.1

10. 2-Oxogluterate dehydrogenase, EC 2.3.1.61
   2-Oxoglutarate + Coenzyme A + Nicotinamide adenine dinucleotide => CO2 + Nicotinamide adenine dinucleotide - reduced + Succinyl-CoA  (cytosol)
   Genes: WP_025733850.1 and WP_025733851.1 and WP_025733852.1

11. Aconitase (half-reaction A, Citrate hydro-lyase), EC 4.2.1.3
   Citrate <=> Cis-Aconitate + H2O  (cytosol)
   Genes: WP_025732380.1 or WP_025733911.1

12. Succinate dehydrogenase, EC 1.3.5.1
   Flavin adenine dinucleotide reduced + Fumarate => Flavin adenine dinucleotide oxidized + Succinate  (cytosol)
   Genes: WP_025733853.1 and WP_025733854.1 and WP_025733855.1 and WP_025733856.1